Organism: Paraburkholderia humisilvae. Proteins placed by automatic annotation (unreviewed entries).

Sub-pathway: UDP-alpha-D-glucuronate from UDP-alpha-D-glucose
Step 1 of 1: UDP-glucose 6-dehydrogenase (EC 1.1.1.22). Genes: rkpK (LMG29542_01326, A0A6J5DC59), tuaD (LMG29542_05209, A0A6J5EIN2)
  UDP-alpha-D-glucose + 2 NAD(+) + H2O = UDP-alpha-D-glucuronate + 2 NADH + 3 H(+) [RHEA:23596]

Pathway: UDP-alpha-D-glucuronate biosynthesis (nucleotide-sugar biosynthesis) in Paraburkholderia humisilvae.
